MapMan bin: Lipid metabolism > glycerolipid biosynthesis > phosphatidylethanolamine > CDP-ethanolamine pathway > aminoalcohol phosphotransferase
Species: Oryza sativa Kitaake
Database: MapMan bin assignment (PLAZA 5.0)
Identifier: 5.2.4.1.4
Parent bin: Lipid metabolism > glycerolipid biosynthesis > phosphatidylethanolamine > CDP-ethanolamine pathway

Genes assigned to this bin (2):
- OsKitaake02g015600
- OsKitaake06g072600
